Organism: Halapricum desulfuricans. Proteins placed by automatic annotation (unreviewed entries).

Member: glucose-6-phosphate isomerase (EC 5.3.1.9). Genes: pgi (HSR122_1589, A0A897N3L5), pgi (HSEST_2137, A0A897NS31)
  alpha-D-glucose 6-phosphate = beta-D-fructose 6-phosphate [RHEA:11816]
Member: triose-phosphate isomerase (EC 5.3.1.1). Genes: tpiA (HSR122_1975, A0A897N4N8), tpiA (HSEST_1304, A0A897NPV6)
  D-glyceraldehyde 3-phosphate = dihydroxyacetone phosphate [RHEA:18585]

Pathway: gluconeogenesis (carbohydrate biosynthesis) in Halapricum desulfuricans.
